Nicotinate and nicotinamide metabolism in Psychromonas sp. CNPT3
Subsystem of KBase model GCF_000153405.2, a genome-scale metabolic model of Psychromonas sp. CNPT3. It holds 10 reactions and 10 genes.
The model file names no subsystems; reactions are grouped by the subsystem or pathway that their identifiers have in BiGG, VMH, KEGG or MetaCyc, so a group may be only a fragment of its pathway.

- Phosphate + N-Ribosylnicotinamide <=> H+ + Nicotinamide + Ribose 1-phosphate in the cytosol. N-Ribosylnicotinamide:orthophosphate ribosyltransferase (EC 2.4.2.1), encoded by PCNPT3_RS11365.
- Phosphate + Nicotinate D-ribonucleoside <=> H+ + Niacin + Ribose 1-phosphate in the cytosol. Nicotinate D-ribonucleoside:orthophosphate ribosyltransferase (EC 2.4.2.1), encoded by PCNPT3_RS11365.
- PRPP + Niacin => PPi + Nicotinate ribonucleotide in the cytosol. Nicotinate D-ribonucleotide:diphosphate phosphoribosyltransferase (EC 2.4.2.11), no gene assigned.
- ATP + Nicotinate ribonucleotide <=> PPi + Deamido-NAD in the cytosol. ATP:nicotinamide-nucleotide adenylyltransferase (EC 2.7.7.1, 2.7.7.18), encoded by PCNPT3_RS03895.
- ATP + NH3 + Deamido-NAD => NAD + PPi + AMP + 2 H+ in the cytosol. deamido-NAD+:ammonia ligase (AMP-forming) (EC 6.3.1.5, 6.3.5.1), encoded by PCNPT3_RS11900.
- NAD + NADPH <=> NADH + NADP in the cytosol. NADPH:NAD+ oxidoreductase (B-specific) (EC 1.6.1.1, 1.6.1.2, 1.6.1.3), encoded by PCNPT3_RS13280 or PCNPT3_RS10305 or PCNPT3_RS10310.
- ATP + NAD <=> NADP + ADP + H+ in the cytosol. ATP:NAD+ 2'-phosphotransferase (EC 2.7.1.23), encoded by PCNPT3_RS09125.
- O2 + L-Aspartate => H2O2 + H+ + Iminoaspartate in the cytosol. L-aspartate:oxygen oxidoreductase (EC 1.4.3.16), encoded by PCNPT3_RS00475.
- Glycerone-phosphate + Iminoaspartate => 2 H2O + Phosphate + Quinolinate in the cytosol. glycerone phosphate:iminosuccinate alkyltransferase (cyclizing) (EC 2.5.1.72), encoded by PCNPT3_RS09650.
- H+ + PRPP + Quinolinate => CO2 + PPi + Nicotinate ribonucleotide in the cytosol. Nicotinate-nucleotide:pyrophosphate phosphoribosyltransferase (carboxylating) (EC 2.4.2.19), encoded by PCNPT3_RS03720.

Genes: PCNPT3_RS09650, PCNPT3_RS03720, PCNPT3_RS03895, PCNPT3_RS11365, PCNPT3_RS13280, PCNPT3_RS10305, PCNPT3_RS10310, PCNPT3_RS09125, PCNPT3_RS00475, PCNPT3_RS11900